MapMan bin: Vesicle trafficking > Golgi-ER retrograde trafficking > Coat protein I (COPI) coatomer machinery > coat protein complex > cargo adaptor F-subcomplex > subunit beta
Species: Schrenkiella parvula
Database: MapMan bin assignment (PLAZA 5.0)
Identifier: 22.2.1.1.4.1
Parent bin: Vesicle trafficking > Golgi-ER retrograde trafficking > Coat protein I (COPI) coatomer machinery > coat protein complex > cargo adaptor F-subcomplex

Genes assigned to this bin (2):
- Sp6g18820
- Sp7g29340
